Pathway: Bacterial chemotaxis - Falsihalocynthiibacter arcticus
KEGG pathway hat02030
Organism: Falsihalocynthiibacter arcticus (Prokaryotes > Bacteria > Alphaproteobacteria > Falsihalocynthiibacter)
Derived from the reference map by orthology, which does not show that the pathway is active here.
Only part of this genome's gene assignments is listed here.
Class: Cellular Processes > Cell motility

## Interactions and regulation (reference wiring, genes placed by orthology)
RC74_18215 [cheA] activates RC74_18210 [cheY]/RC74_18230 [cheY] and RC74_16675 [cheB] by phosphorylation.
RC74_18210 [cheY]/RC74_18230 [cheY] acts indirectly on the complex of RC74_07345 [fliN] + RC74_21125 [fliM].
The complex of RC74_07345 [fliN] + RC74_21125 [fliM] acts indirectly on RC74_07375 [motA].
RC74_07345 [fliN] inhibits RC74_18210 [cheY]/RC74_18230 [cheY] by dephosphorylation.
D-Ribose activates RC74_11715 [rbsB]/RC74_12820 [rbsB]/RC74_12960 [rbsB].
Dipeptide activates RC74_17845 [dppA].

## Genes
RC74_21125: hypothetical protein [K02416]
RC74_07345: hypothetical protein [K02417]
RC74_07375: flagellar motor stator protein MotA [K02556]
RC74_18215: chemotaxis protein CheA [K03407; EC 2.7.13.3]
RC74_16675: hypothetical protein [K03412; EC 3.1.1.61, 3.5.1.44]
RC74_18210: Fis family transcriptional regulator [K03413]
RC74_18230: hypothetical protein [K03413]
RC74_11715: hypothetical protein [K10439]
RC74_12820: hypothetical protein [K10439]
RC74_12960: LacI family transcriptional regulator [K10439]
RC74_17845: peptide ABC transporter substrate-binding protein [K12368]
